# glycolysis > plastid branch > glyceraldehyde 3-phosphate dehydrogenase (GAP-DH);glycolysis > cytosolic branch

Organism: Chlamydomonas reinhardtii
Source: MapMan bin assignment (MapMan 3, JGI v5.5)

glycolysis > plastid branch > glyceraldehyde 3-phosphate dehydrogenase (GAP-DH);glycolysis > cytosolic branch > glyceraldehyde 3-phosphate dehydrogenase (GAP-DH);PS (1):
CHLRE_07g354200v5

glycolysis > plastid branch > glyceraldehyde 3-phosphate dehydrogenase (GAP-DH);glycolysis > cytosolic branch > glyceraldehyde 3-phosphate dehydrogenase (GAP-DH) (1):
- CHLRE_12g485150v5 (uncharacterized protein)

Parent bin: glycolysis > plastid branch > glyceraldehyde 3-phosphate dehydrogenase (GAP-DH);glycolysis
Child terms with annotated genes: glycolysis > plastid branch > glyceraldehyde 3-phosphate dehydrogenase (GAP-DH);glycolysis > cytosolic branch > glyceraldehyde 3-phosphate dehydrogenase (GAP-DH);PS (1); glycolysis > plastid branch > glyceraldehyde 3-phosphate dehydrogenase (GAP-DH);glycolysis > cytosolic branch > glyceraldehyde 3-phosphate dehydrogenase (GAP-DH) (1)
